Organism: Homo sapiens
Category: Drug Action

## Summary
Flunitrazepam is a benzodiazepine used to manage anxiety disorders and insomnia. Flunitrazepam is a benzodiazepine with pharmacologic actions similar to those of diazepam that can cause anterograde amnesia. Some reports indicate that it is used as a date rape drug and suggest that it may precipitate violent behavior. The United States Government has banned the importation of this drug. Benzodiazepines bind nonspecifically to benzodiazepine receptors BNZ1, which mediates sleep, and BNZ2, which affects affects muscle relaxation, anticonvulsant activity, motor coordination, and memory. As benzodiazepine receptors are thought to be coupled to gamma-aminobutyric acid-A (GABAA) receptors, this enhances the effects of GABA by increasing GABA affinity for the GABA receptor. Flunitrazepam is a ligand for the GABA(A) benzodiazepine binding site. Binding of the inhibitory neurotransmitter GABA to the site opens the chloride channel, resulting in a hyperpolarized cell membrane that prevents further excitation of the cell. Some side effects of using Flunitrazepam may include anxiety, confusion, disinhibition, and agitation.

## Reactions among these elements
1. Adenosine triphosphate => cAMP + Pyrophosphate; catalysed by Adenylate cyclase type 1 (ADCY1), Adenylyl cyclase complex (ADCY1, ADCY2, ADCY3, ADCY5, ADCY6, ADCY7, ADCY8, ADCY9, ADCY4)
2. Adenosine triphosphate => cAMP + 2 Phosphate; catalysed by Adenylate cyclase type 1 (ADCY1)
3. L-Glutamic acid <=> γ-Aminobutyric acid + Carbon dioxide; catalysed by Glutamate decarboxylase 1 (GAD1)

## Proteins
Gamma-aminobutyric acid receptor subunit beta-2 (GABRB2, P47870); Gamma-aminobutyric acid receptor subunit gamma-2 (GABRG2, P18507); Gamma-aminobutyric acid receptor subunit alpha-1 (GABRA1, P14867); Adenylate cyclase type 1 (ADCY1, Q08828); Vesicular inhibitory amino acid transporter (SLC32A1, Q9H598); Voltage-dependent P/Q-type calcium channel subunit alpha-1A (CACNA1A, O00555); Glutamate decarboxylase 1 (GAD1, Q99259)

## Genes in the diagram
GABBR2

## Compounds and other labels in the diagram
Adenosine triphosphate; Calcium; Carbon dioxide; Chloride ion; Flunitrazepam; L-Glutamic acid; Ligand; Magnesium; Pyridoxal 5'-phosphate; Pyrophosphate; γ-Aminobutyric acid

## References
PMID 29126136, PMID 2570451, PMID 2465923, PMID 15489334, PMID 2847710, PMID 25124326, PMID 27789573, PMID 8264558, PMID 11328646, PMID 16924025, PMID 20485450, PMID 8088791, PMID 1549570, PMID 1683462, PMID 24482543

Pathway: Flunitrazepam Action Pathway (SMP0126128)